EMBL GEMs Hymenobacter norwichensis DSM 15439: Galactose metabolism
Organism: Hymenobacter norwichensis DSM 15439
3 reactions and 2 genes.
The model file names no subsystems; reactions are grouped by the subsystem or pathway that their identifiers have in BiGG, VMH, KEGG or MetaCyc, so a group may be only a fragment of its pathway.

reaction | equation | compartment | EC | gene rule | PMID
6PGALSZ: 6-phospho-beta-galactosidase | H2O + Lactose-6-phosphate → D-Glucose + D-Galactose 6-phosphate | cytosol | - | WP_022824810.1 | -
GAL6PI: Galactose-6-phosphate isomerase | D-Galactose 6-phosphate ⇌ D-Tagatose 6-phosphate | cytosol | - | - | -
GALT: Galactose 1 phosphate uridylyltransferase | Alpha-D-Galactose 1-phosphate + H+ + UTP ⇌ Diphosphate + UDPgalactose | cytosol | 2.7.7.64 | WP_022823284.1 | -